A KEGG organism pathway
Organism: Acinetobacter zhairuonensis (Prokaryotes > Bacteria > other Gammaproteobacteria > Acinetobacter)
Derived from the reference map by orthology, which does not show that the pathway is active here.
Only part of this genome's gene assignments is listed here.

Reaction sequence 1 (genes listed for only part of it)
(1) L-Valine <=> 3-Methyl-2-oxobutanoic acid. Reaction R01214.
(2) 3-Methyl-2-oxobutanoic acid => 2-Dehydropantoate. 5,10-Methylenetetrahydrofolate + 3-Methyl-2-oxobutanoic acid + H2O <=> Tetrahydrofolate + 2-Dehydropantoate (R01226, EC 2.1.2.11). Catalysed by 3-methyl-2-oxobutanoate hydroxymethyltransferase: panB (ACJQW4_08095).
(3) 2-Dehydropantoate <=> (R)-Pantoate. Reaction R02472.
(4) New starting compound: L-Aspartate => beta-Alanine. L-Aspartate <=> beta-Alanine + CO2 (R00489, EC 4.1.1.11). Catalysed by aspartate 1-decarboxylase: panD (ACJQW4_00975).
(5) (R)-Pantoate + beta-Alanine => Pantothenate. ATP + (R)-Pantoate + beta-Alanine <=> AMP + Diphosphate + Pantothenate (R02473, EC 6.3.2.1). Catalysed by pantoate--beta-alanine ligase: panC (ACJQW4_08100).

Further reactions
  Pantetheine 4'-phosphate <=> Dephospho-CoA. ATP + Pantetheine 4'-phosphate <=> Diphosphate + Dephospho-CoA (R03035, EC 2.7.7.3). Catalysed by pantetheine-phosphate adenylyltransferase: coaD (ACJQW4_00885).
  Pantetheine 4'-phosphate <=> Dephospho-CoA. Dephospho-CoA + H2O <=> Pantetheine 4'-phosphate + AMP (R03036, EC 3.6.1.9). Catalysed by nucleoside triphosphate diphosphatase: mazG (ACJQW4_08075).
  Pyruvate => (S)-2-Acetolactate. (S)-2-Acetolactate + CO2 <=> 2 Pyruvate (R00226, EC 2.2.1.6). Catalysed by acetolactate synthase I/III small subunit: ilvN (ACJQW4_07530).
  (S)-2-Acetolactate => (R)-2,3-Dihydroxy-3-methylbutanoate. (R)-2,3-Dihydroxy-3-methylbutanoate + NADP+ <=> (S)-2-Acetolactate + NADPH + H+ (R04439, EC 1.1.1.86). Catalysed by ketol-acid reductoisomerase: ilvC (ACJQW4_07535).

Name of this pathway: Pantothenate and CoA biosynthesis - Acinetobacter zhairuonensis
KEGG pathway azu00770
Class: Metabolism > Metabolism of cofactors and vitamins
